# Biotin metabolism - Cupriavidus necator N-1
KEGG pathway cnc00780
Organism: Cupriavidus necator N-1 (Prokaryotes > Bacteria > Betaproteobacteria > Cupriavidus)
The steps and any description are KEGG's general ones. This genome's genes are matched to them by orthology.
Class: Metabolism > Metabolism of cofactors and vitamins

## Biotin biosynthesis, pimeloyl-ACP/CoA => biotin (module M00123, complete in this genome)
Step 1: Pimeloyl-[acyl-carrier protein] => 8-Amino-7-oxononanoate. Pimeloyl-[acyl-carrier protein] + L-Alanine <=> 8-Amino-7-oxononanoate + Acyl-carrier protein + CO2 (R10124, EC 2.3.1.47). Catalysed by 8-amino-7-oxononanoate synthase: bioF (CNE_1c01720), bioF1 (CNE_BB1p08420), bioF2 (CNE_BB1p09020), CNE_2c16210.
Step 2: New starting compound: Pimeloyl-CoA => 8-Amino-7-oxononanoate. Pimeloyl-CoA + L-Alanine <=> 8-Amino-7-oxononanoate + CoA + CO2 (R03210, EC 2.3.1.47). Catalysed by 8-amino-7-oxononanoate synthase: bioF, bioF1, bioF2, CNE_2c16210.
Step 3: 8-Amino-7-oxononanoate => 7,8-Diaminononanoate. S-Adenosyl-L-methionine + 8-Amino-7-oxononanoate <=> S-Adenosyl-4-methylthio-2-oxobutanoate + 7,8-Diaminononanoate (R03231, EC 2.6.1.62). Catalysed by adenosylmethionine---8-amino-7-oxononanoate aminotransferase: bioA (CNE_1c01710), bioA (CNE_BB1p09010).
Step 4: 7,8-Diaminononanoate => Dethiobiotin. ATP + 7,8-Diaminononanoate + CO2 <=> ADP + Orthophosphate + Dethiobiotin (R03182, EC 6.3.3.3). Catalysed by dethiobiotin synthetase: bioD (CNE_1c01730), bioD (CNE_BB1p09030).
Step 5: Dethiobiotin => Biotin. Dethiobiotin + Sulfur donor + 2 S-Adenosyl-L-methionine + 2 e- + 2 H+ <=> Biotin + 2 L-Methionine + 2 5'-Deoxyadenosine (R01078, EC 2.8.1.6). Catalysed by biotin synthase: bioB (CNE_1c01740), bioB (CNE_BB1p09040).

## Pimeloyl-ACP biosynthesis, BioC-BioH pathway, malonyl-ACP => pimeloyl-ACP (module M00572, partly present)
Step 1: Malonyl-[acyl-carrier protein] => Malonyl-[acp] methyl ester. S-Adenosyl-L-methionine + Malonyl-[acyl-carrier protein] <=> S-Adenosyl-L-homocysteine + Malonyl-[acp] methyl ester (R09543, EC 2.1.1.197). Catalysed by malonyl-CoA O-methyltransferase: CNE_1c03570.
Step 2: Malonyl-[acp] methyl ester => 3-Ketoglutaryl-[acp] methyl ester. Malonyl-[acp] methyl ester + Malonyl-[acyl-carrier protein] <=> 3-Ketoglutaryl-[acp] methyl ester + CO2 + Acyl-carrier protein (R10115, EC 2.3.1.179, 2.3.1.41). Catalysed by 3-oxoacyl-[acyl-carrier-protein] synthase I: fabF (CNE_2c16600); 3-oxoacyl-[acyl-carrier-protein] synthase II: fabF (CNE_1c24490).
Step 3: 3-Ketoglutaryl-[acp] methyl ester => 3-Hydroxyglutaryl-[acp] methyl ester. 3-Ketoglutaryl-[acp] methyl ester + NADPH + H+ <=> 3-Hydroxyglutaryl-[acp] methyl ester + NADP+ (R10116, EC 1.1.1.100). Catalysed by 3-oxoacyl-[acyl-carrier protein] reductase: fabG2 (CNE_1c07490), fabG3 (CNE_1c08810), fabG4 (CNE_1c12780), fabG1 (CNE_2c00880), fabG8 (CNE_1c31200), fabG7 (CNE_1c24510), fabG3 (CNE_2c06130), fabG4 (CNE_BB1p00280), fabG13 (CNE_2c24090), fabG8 (CNE_BB1p04080), fabG10 (CNE_BB1p05750), fabG11 (CNE_BB1p05840), fabG3 (CNE_BB1p00240), fabG15 (CNE_BB1p11220), CNE_BB2p01930, CNE_BB2p01020, CNE_2c10340.
Step 4: 3-Hydroxyglutaryl-[acp] methyl ester => Enoylglutaryl-[acp] methyl ester. 3-Hydroxyglutaryl-[acp] methyl ester <=> Enoylglutaryl-[acp] methyl ester + H2O (R10117, EC 4.2.1.59). Catalysed by 3-hydroxyacyl-[acyl-carrier-protein] dehydratase: fabZ (CNE_1c19820).
Step 5: Enoylglutaryl-[acp] methyl ester => Glutaryl-[acp] methyl ester. Enoylglutaryl-[acp] methyl ester + NADPH + H+ <=> Glutaryl-[acp] methyl ester + NADP+ (R10118, EC 1.3.1.10). Catalysed by enoyl-[acyl-carrier protein] reductase I: fabI1 (CNE_1c06600), fabI2 (CNE_1c23240), fabI (CNE_BB1p10890).
Step 6: Glutaryl-[acp] methyl ester => 3-Ketopimeloyl-[acp] methyl ester. Glutaryl-[acp] methyl ester + Malonyl-[acyl-carrier protein] <=> 3-Ketopimeloyl-[acp] methyl ester + CO2 + Acyl-carrier protein (R10119, EC 2.3.1.179, 2.3.1.41). Catalysed by 3-oxoacyl-[acyl-carrier-protein] synthase I: fabF; 3-oxoacyl-[acyl-carrier-protein] synthase II: fabF.
Step 7: 3-Ketopimeloyl-[acp] methyl ester => 3-Hydroxypimeloyl-[acp] methyl ester. 3-Ketopimeloyl-[acp] methyl ester + NADPH + H+ <=> 3-Hydroxypimeloyl-[acp] methyl ester + NADP+ (R10120, EC 1.1.1.100). Catalysed by 3-oxoacyl-[acyl-carrier protein] reductase: fabG2, fabG3, fabG4, fabG1, fabG8, fabG7, fabG13, fabG10, fabG11, fabG15, CNE_BB2p01930, CNE_BB2p01020, CNE_2c10340.
Step 8: 3-Hydroxypimeloyl-[acp] methyl ester => Enoylpimeloyl-[acp] methyl ester. 3-Hydroxypimeloyl-[acp] methyl ester <=> Enoylpimeloyl-[acp] methyl ester + H2O (R10121, EC 4.2.1.59). Catalysed by 3-hydroxyacyl-[acyl-carrier-protein] dehydratase: fabZ.
Step 9: Enoylpimeloyl-[acp] methyl ester => Pimeloyl-[acyl-carrier protein] methyl ester. Enoylpimeloyl-[acp] methyl ester + NADPH + H+ <=> Pimeloyl-[acyl-carrier protein] methyl ester + NADP+ (R10122, EC 1.3.1.10). Catalysed by enoyl-[acyl-carrier protein] reductase I: fabI1, fabI2, fabI.
Step 10: Pimeloyl-[acyl-carrier protein] methyl ester => Pimeloyl-[acyl-carrier protein]. Reaction R09725. No gene is listed for this step.

## Further reactions
8-Amino-7-(carboxyamino)nonanoate => Dethiobiotin. 8-Amino-7-(carboxyamino)nonanoate + ATP <=> Dethiobiotin + ADP + Orthophosphate (R12934, EC 6.3.3.3). Catalysed by dethiobiotin synthetase: bioD.
Biotin => Biotinyl-5'-AMP. ATP + Biotin <=> Diphosphate + Biotinyl-5'-AMP (R01074, EC 6.3.4.15). Catalysed by BirA family transcriptional regulator, biotin operon repressor / biotin---[acetyl-CoA-carboxylase] ligase: birA (CNE_1c01260).
Biotinyl-5'-AMP => Holo-[carboxylase]. Biotinyl-5'-AMP + Apo-[carboxylase] <=> AMP + Holo-[carboxylase] (R05145, EC 6.3.4.15). Catalysed by BirA family transcriptional regulator, biotin operon repressor / biotin---[acetyl-CoA-carboxylase] ligase: birA.

## Modules complete in this genome
Biotin biosynthesis, pimeloyl-ACP/CoA => biotin (M00123)
